AGORA2 Ruminococcus albus 8: Sphingolipid metabolism
Organism: Ruminococcus albus 8
8 reactions and 13 genes.

reaction | equation | compartment | EC | gene rule | PMID
acyl-CoA:sphingosine N-acyltransferase | Acyl coenzyme A + sphinganine(1+) <-> CoA + dihydroceramide + 2 H+ | cytosol | - | WP_002853183.1 | -
Acyl-CoA:sphingosine N-acyltransferase | Acyl coenzyme A + sphingosine(1+) <-> CoA + N-acylsphingosine + 2 H+ | cytosol | - | WP_002853183.1 | -
Acyl-CoA:sphingosine N-acyltransferase | Acyl coenzyme A + sphingosylphosphorylcholine <-> CoA + 2 H+ + sphingomyelin betaine | cytosol | - | WP_002853183.1 | -
N-Acetyl-D-galactosaminyl-(N-acetylneuraminyl)-D-galactosyl-D-glucosylceramide Hydrolase | N-Acetyl-D-galactosaminyl-1,4-beta-N-acetylneuraminyl-2,3-alpha-D- galactosyl-1,4-beta-D-glucosylceramide + H2O <-> N-acetylneuraminate + GA2 | cytosol | - | CUS_RS13325 or CUS_RS16935 or CUS_RS10495 or CUS_RS12535 or WP_002852979.1 | -
(N-Acetylneuraminyl)-D-galactosyl-D-glucosylceramide hydrolase | beta-D-Galactosyl-1,4-beta-D-glucosylceramide + N-acetylneuraminate <-> alpha-N-acetylneuraminosyl-(2->3)-beta-D-galactosyl-(1->4)-beta-D-glucosylceramide(1-) + H2O | cytosol | - | WP_002852979.1 or CUS_RS12535 or CUS_RS10495 or CUS_RS16935 or CUS_RS13325 | -
beta-D-Galactosyl-1,4-beta-D-glucosylceramide galactohydrolase | beta-D-Galactosyl-1,4-beta-D-glucosylceramide + H2O <-> D-Galactose + D-glucosyl-N-acylsphingosine | cytosol | - | CUS_RS15755 or CUS_RS01265 or CUS_RS16745 or CUS_RS05320 or CUS_RS08010 or CUS_RS05315 or CUS_RS01935 | -
beta-D-Galactosyl-1,4-beta-D-glucosylceramide galactohydrolase | beta-D-Galactosyl-1,4-beta-D-glucosylceramide + H2O <-> beta D-Galactose + D-glucosyl-N-acylsphingosine | cytosol | - | CUS_RS01935 or CUS_RS05315 or CUS_RS08010 or CUS_RS05320 or CUS_RS01265 or CUS_RS16745 or CUS_RS15755 | -
Sialidase, Cytosol (Neu2) | N-acetylneuraminosyl-D-galactosyl-N-acetyl-D-galactosaminyl-(N-acetylneuraminosyl)-D-galactosyl-D-glucosylceramide dianion + H2O -> N-acetylneuraminate + ganglioside GM1 | cytosol | - | CUS_RS10495 or CUS_RS13325 or CUS_RS16935 or WP_002852979.1 or CUS_RS12535 | -